A KEGG organism pathway
Organism: Rhodophyticola porphyridii (Prokaryotes > Bacteria > Alphaproteobacteria > Rhodophyticola)
Derived from the reference map by orthology, which does not show that the pathway is active here.
Only part of this genome's gene assignments is listed here.

Reaction sequence 1 (genes listed for only part of it):
Step 1: L-Glutamate => N-Acetyl-L-glutamate. Reaction R00259.
Step 2: N-Acetyl-L-glutamate => N-Acetyl-L-glutamate 5-phosphate. ATP + N-Acetyl-L-glutamate <=> ADP + N-Acetyl-L-glutamate 5-phosphate (R02649, EC 2.7.2.8). Catalysed by acetylglutamate kinase: argB (ABWH90_01015).
Step 3: N-Acetyl-L-glutamate 5-phosphate => N-Acetyl-L-glutamate 5-semialdehyde. N-Acetyl-L-glutamate 5-semialdehyde + Orthophosphate + NADP+ <=> N-Acetyl-L-glutamate 5-phosphate + NADPH + H+ (R03443, EC 1.2.1.38). Catalysed by N-acetyl-gamma-glutamyl-phosphate reductase: argC (ABWH90_07015).
Step 4: N-Acetyl-L-glutamate 5-semialdehyde => N-Acetylornithine. N-Acetylornithine + 2-Oxoglutarate <=> N-Acetyl-L-glutamate 5-semialdehyde + L-Glutamate (R02283, EC 2.6.1.11). Catalysed by acetylornithine/N-succinyldiaminopimelate aminotransferase: ABWH90_12240.
Step 5: N-Acetylornithine => L-Ornithine. N-Acetylornithine + H2O <=> Acetate + L-Ornithine (R00669, EC 3.5.1.16). Catalysed by acetylornithine deacetylase: argE (ABWH90_11180).

Reaction sequence 2 (genes listed for only part of it):
Step 1: L-Glutamate => N-Acetyl-L-glutamate. Reaction R00259.
Step 2: N-Acetyl-L-glutamate => N-Acetyl-L-glutamate 5-phosphate. Reaction R02649 (argB), as in step 2 of reaction sequence 1.
Step 3: N-Acetyl-L-glutamate 5-phosphate => N-Acetyl-L-glutamate 5-semialdehyde. Reaction R03443 (argC), as in step 3 of reaction sequence 1.
Step 4: N-Acetyl-L-glutamate 5-semialdehyde => N-Acetylornithine. Reaction R02283 (ABWH90_12240), as in step 4 of reaction sequence 1.
Step 5: N-Acetylornithine + Carbamoyl phosphate => N-Acetyl-L-citrulline. Reaction R07245.
Step 6: N-Acetyl-L-citrulline => L-Citrulline. N-Acetyl-L-citrulline + H2O <=> Acetate + L-Citrulline (R09107, EC 3.5.1.16). Catalysed by acetylornithine deacetylase: argE.
Step 7: L-Citrulline + L-Aspartate => N-(L-Arginino)succinate. Reaction R01954.
Step 8: N-(L-Arginino)succinate => L-Arginine + Fumarate. N-(L-Arginino)succinate <=> Fumarate + L-Arginine (R01086, EC 4.3.2.1). Catalysed by argininosuccinate lyase: argH (ABWH90_05245), argH (ABWH90_15375).

Reaction sequence 3 (genes listed for only part of it):
Step 1: Ammonia => Carbamoyl phosphate. Reaction R00149.
Step 2: Carbamoyl phosphate + L-Ornithine => L-Citrulline. Carbamoyl phosphate + L-Ornithine <=> Orthophosphate + L-Citrulline (R01398, EC 2.1.3.3). Catalysed by ornithine carbamoyltransferase: argF (ABWH90_12250).
Step 3: L-Citrulline + L-Aspartate => N-(L-Arginino)succinate. Reaction R01954.
Step 4: N-(L-Arginino)succinate => L-Arginine + Fumarate. Reaction R01086 (argH), as in step 8 of reaction sequence 2.
Step 5: L-Arginine => L-Ornithine + Urea. L-Arginine + H2O <=> L-Ornithine + Urea (R00551, EC 3.5.3.1). Catalysed by arginase: rocF (ABWH90_05715).

Further reactions:
- L-Glutamine => Carbamoyl phosphate. 2 ATP + L-Glutamine + HCO3- + H2O <=> 2 ADP + Orthophosphate + L-Glutamate + Carbamoyl phosphate (R00575, EC 6.3.5.5). Catalysed by carbamoyl-phosphate synthase large subunit: carB (ABWH90_02085); carbamoyl-phosphate synthase small subunit: carA (ABWH90_02575).
- L-Glutamine => Ammonia. L-Glutamine + H2O <=> L-Glutamate + Ammonia (R00256, EC 3.5.1.2, 6.3.5.5). Catalysed by carbamoyl-phosphate synthase large subunit: carB; carbamoyl-phosphate synthase small subunit: carA; phosphoribosylformylglycinamidine synthase subunit PurQ / glutaminase: purQ (ABWH90_05385).

This pathway is Arginine biosynthesis - Rhodophyticola porphyridii.
KEGG pathway rpoh00220
Class: Metabolism > Amino acid metabolism

Modules complete in this genome:
- Ornithine biosynthesis, glutamate => ornithine (M00028)
